Alanine, aspartate and glutamate metabolism - Venatoribacter cucullus
KEGG pathway vcw00250
Organism: Venatoribacter cucullus (Prokaryotes > Bacteria > other Gammaproteobacteria > Venatoribacter)
The steps and any description are KEGG's general ones. This genome's genes are matched to them by orthology.
Class: Metabolism > Amino acid metabolism

## Reactions
- Succinate semialdehyde => Succinate. Succinate semialdehyde + NAD+ + H2O <=> Succinate + NADH + H+ (R00713, EC 1.2.1.16). Catalysed by succinate-semialdehyde dehydrogenase / glutarate-semialdehyde dehydrogenase: GJQ55_00945.
- Succinate semialdehyde => Succinate. Succinate semialdehyde + NADP+ + H2O <=> Succinate + NADPH + H+ (R00714, EC 1.2.1.16, 1.2.1.79). Catalysed by succinate-semialdehyde dehydrogenase / glutarate-semialdehyde dehydrogenase: GJQ55_00945.
- L-Glutamate <=> Ammonia + 2-Oxoglutarate. L-Glutamate + NAD+ + H2O <=> 2-Oxoglutarate + Ammonia + NADH + H+ (R00243, EC 1.4.1.2). Catalysed by glutamate dehydrogenase: GJQ55_08685.
- L-Glutamate <=> Ammonia + 2-Oxoglutarate. L-Glutamate + NADP+ + H2O <=> 2-Oxoglutarate + Ammonia + NADPH + H+ (R00248, EC 1.4.1.13, 1.4.1.4). Catalysed by glutamate dehydrogenase (NADP+): GJQ55_12435; glutamate synthase (NADPH) large chain: gltB (GJQ55_11835); glutamate synthase (NADPH) small chain: GJQ55_11830.
- L-Glutamine + 2-Oxoglutarate => L-Glutamate. 2 L-Glutamate + NADP+ <=> L-Glutamine + 2-Oxoglutarate + NADPH + H+ (R00114, EC 1.4.1.13). Catalysed by glutamate synthase (NADPH) large chain: gltB; glutamate synthase (NADPH) small chain: GJQ55_11830.
- L-Glutamate => L-Glutamine. ATP + L-Glutamate + Ammonia <=> ADP + Orthophosphate + L-Glutamine (R00253, EC 6.3.1.2). Catalysed by glutamine synthetase: GJQ55_00430.
- L-Glutamine => Ammonia + L-Glutamate. L-Glutamine + H2O <=> L-Glutamate + Ammonia (R00256, EC 6.3.5.5). Catalysed by carbamoyl-phosphate synthase large subunit: carB (GJQ55_03210); carbamoyl-phosphate synthase small subunit: carA (GJQ55_03205).
- L-Glutamine => Carbamoyl phosphate. 2 ATP + L-Glutamine + HCO3- + H2O <=> 2 ADP + Orthophosphate + L-Glutamate + Carbamoyl phosphate (R00575, EC 6.3.5.5). Catalysed by carbamoyl-phosphate synthase large subunit: carB; carbamoyl-phosphate synthase small subunit: carA.
- L-Glutamine => D-Glucosamine 6-phosphate. L-Glutamine + D-Fructose 6-phosphate <=> L-Glutamate + D-Glucosamine 6-phosphate (R00768, EC 2.6.1.16). Catalysed by glutamine---fructose-6-phosphate transaminase (isomerizing): glmS (GJQ55_00320).
- L-Glutamine => 5-Phosphoribosylamine. 5-Phosphoribosylamine + Diphosphate + L-Glutamate <=> L-Glutamine + 5-Phospho-alpha-D-ribose 1-diphosphate + H2O (R01072, EC 2.4.2.14). Catalysed by amidophosphoribosyltransferase: purF (GJQ55_07115).
- L-Alanine <=> Pyruvate. L-Alanine + 2-Oxoglutarate <=> Pyruvate + L-Glutamate (R00258, EC 2.6.1.2). Catalysed by alanine-synthesizing transaminase: GJQ55_07335.
- Pyruvate => L-Alanine. L-Alanine + NAD+ + H2O <=> Pyruvate + Ammonia + NADH + H+ (R00396, EC 1.4.1.1). Catalysed by alanine dehydrogenase: ald (GJQ55_05830).
- L-Aspartate <=> Oxaloacetate. L-Aspartate + 2-Oxoglutarate <=> Oxaloacetate + L-Glutamate (R00355, EC 2.6.1.1). Catalysed by aspartate aminotransferase: GJQ55_05005.
- L-Aspartate => Oxaloacetate. L-Aspartate + H2O + Oxygen <=> Oxaloacetate + Ammonia + Hydrogen peroxide (R00357, EC 1.4.3.16). Catalysed by L-aspartate oxidase: nadB (GJQ55_10125).
- L-Asparagine => L-Aspartate. L-Asparagine + H2O <=> L-Aspartate + Ammonia (R00485, EC 3.5.1.1). Catalysed by L-asparaginase: ansA (GJQ55_11505).
- L-Aspartate => N6-(1,2-Dicarboxyethyl)-AMP. GTP + IMP + L-Aspartate <=> GDP + Orthophosphate + N6-(1,2-Dicarboxyethyl)-AMP (R01135, EC 6.3.4.4). Catalysed by adenylosuccinate synthase: GJQ55_01870.
- N6-(1,2-Dicarboxyethyl)-AMP => Fumarate. N6-(1,2-Dicarboxyethyl)-AMP <=> Fumarate + AMP (R01083, EC 4.3.2.2). Catalysed by adenylosuccinate lyase: purB (GJQ55_06040).
- L-Aspartate => N-Carbamoyl-L-aspartate. Carbamoyl phosphate + L-Aspartate <=> Orthophosphate + N-Carbamoyl-L-aspartate (R01397, EC 2.1.3.2). Catalysed by aspartate carbamoyltransferase catalytic subunit: GJQ55_12225.
- L-Aspartate => N-(L-Arginino)succinate. ATP + L-Citrulline + L-Aspartate <=> AMP + Diphosphate + N-(L-Arginino)succinate (R01954, EC 6.3.4.5). Catalysed by argininosuccinate synthase: GJQ55_04785.
- N-(L-Arginino)succinate => Fumarate. N-(L-Arginino)succinate <=> Fumarate + L-Arginine (R01086, EC 4.3.2.1). Catalysed by argininosuccinate lyase: argH (GJQ55_13070).

## Compounds on the reference map, across all species
Ammonia; Pyruvate; L-Glutamate; 2-Oxoglutarate; Oxaloacetate; L-Alanine; Succinate; L-Aspartate; L-Glutamine; Fumarate; L-Asparagine; Citrate; Carbamoyl phosphate; Succinate semialdehyde; 4-Aminobutanoate; D-Glucosamine 6-phosphate; D-Aspartate; N-Carbamoyl-L-aspartate; 2-Oxoglutaramate; N-Acetyl-L-aspartate; 2-Oxosuccinamate; 5-Phosphoribosylamine; N-(L-Arginino)succinate; N6-(1,2-Dicarboxyethyl)-AMP; (S)-1-Pyrroline-5-carboxylate; N-Acetylaspartylglutamate; beta-Citryl-L-glutamate; N-Acetylaspartylglutamylglutamate

## Related pathways
- Glycolysis / Gluconeogenesis; Citrate cycle (TCA cycle); Arginine biosynthesis; Purine metabolism; Pyrimidine metabolism; Glycine, serine and threonine metabolism; Monobactam biosynthesis; Lysine biosynthesis; Arginine and proline metabolism; Histidine metabolism; beta-Alanine metabolism; Cyanoamino acid metabolism; D-Amino acid metabolism; Glutathione metabolism; Amino sugar and nucleotide sugar metabolism; Pyruvate metabolism; Glyoxylate and dicarboxylate metabolism; Butanoate metabolism; C5-Branched dibasic acid metabolism; Nicotinate and nicotinamide metabolism; Pantothenate and CoA biosynthesis; Porphyrin metabolism; Nitrogen metabolism
